Organism: Candidatus Kinetoplastidibacterium kentomonadis. Proteins placed by automatic annotation (unreviewed entries).

Sub-pathway: UDP from UMP (UMPK route)
Step 1 of 1: UMP kinase (EC 2.7.4.22). Genes: pyrH (CKSOR_00305, A0A3S7J9T7)
  UMP + ATP = UDP + ADP [RHEA:24400]

Sub-pathway: CTP from UDP
Step 2 of 2: CTP synthase (glutamine hydrolyzing) (EC 6.3.4.2). Genes: pyrG (CKSOR_00432, A0A3S7JA41)
  UTP + L-glutamine + ATP + H2O = CTP + L-glutamate + ADP + phosphate + 2 H(+) [RHEA:26426]
  L-glutamine + H2O = L-glutamate + NH4(+) [RHEA:15889]
  UTP + NH4(+) + ATP = CTP + ADP + phosphate + 2 H(+) [RHEA:16597]

Pathway: CTP biosynthesis via de novo pathway (pyrimidine metabolism) in Candidatus Kinetoplastidibacterium kentomonadis.
